One subsystem of EMBL GEMs Lentibacillus jeotgali Grbi, a genome-scale metabolic model of Lentibacillus jeotgali Grbi: 14 reactions and 5 genes.
The model file names no subsystems; reactions are grouped by the subsystem or pathway that their identifiers have in BiGG, VMH, KEGG or MetaCyc, so a group may be only a fragment of its pathway.

1. Murein D,D-endopeptidase (murein4px4p) (periplasm)
   H2O + Two disacharide linked murein units, tetrapeptide corsslinked tetrapeptide (A2pm->D-ala) (middle of chain) → Two linked disacharide tetrapeptide murein units (uncrosslinked, middle of chain)  (periplasm)
   Genes: WP_010530329.1 or WP_010531315.1

2. Murein lytic transglycosylase (murein4p4p) (periplasm)
   Two linked disacharide tetrapeptide murein units (uncrosslinked, middle of chain) → 2 N-Acetyl-D-glucosamine(anhydrous)N-Acetylmuramyl-tetrapeptide  (periplasm)

3. N-Acetyl-D-glucosamine(anhydrous)N-Acetylmuramyl-tetrapeptide L,D-carboxypeptidase (periplasmic)
   N-Acetyl-D-glucosamine(anhydrous)N-Acetylmuramyl-tetrapeptide + H2O → D-Alanine + N-Acetyl-D-glucosamine(anhydrous)N-Acetylmuramyl-tripeptide  (periplasm)

4. N-Acetyl-D-glucosamine(anhydrous)N-Acetylmuramyl-tripeptide amidase (periplasm)
   N-Acetyl-D-glucosamine(anhydrous)N-Acetylmuramyl-tripeptide + H2O → L-alanine-D-glutamate-meso-2,6-diaminoheptanedioate + N-Acetyl-D-glucosamine(anhydrous)N-Acetylmuramic acid  (periplasm)
   Genes: WP_010529551.1

5. GlcNAc-anhMurNAc tetrapeptide transport in via proton symport (periplasm)
   N-Acetyl-D-glucosamine(anhydrous)N-Acetylmuramyl-tetrapeptide [periplasm] + H+ [periplasm] → N-Acetyl-D-glucosamine(anhydrous)N-Acetylmuramyl-tetrapeptide [cytosol] + H+ [cytosol]

6. N-Acetyl-D-glucosamine(anhydrous)N-Acetylmuramyl-tetrapeptide beta -1,4-N-acetylglucosaminidase
   N-Acetyl-D-glucosamine(anhydrous)N-Acetylmuramyl-tetrapeptide + H2O → N-Acetyl-D-glucosamine + 1,6-anhydrous-N-Acetylmuramyl-tetrapeptide  (cytosol)

7. N-acetylglucosamine kinase, EC 2.7.1.59
   N-Acetyl-D-glucosamine + ATP → N-Acetyl-D-glucosamine 6-phosphate + ADP + H+  (cytosol)

8. Anhydrous-N-Acetylmuramyl-tetrapeptide L,D-carboxypeptidase
   1,6-anhydrous-N-Acetylmuramyl-tetrapeptide + H2O → D-Alanine + 1,6-anhydrous-N-Acetylmuramyl-tripeptide  (cytosol)
   Genes: WP_010531597.1

9. Anhydrous-N-Acetylmuramyl-tripeptide amidase
   1,6-anhydrous-N-Acetylmuramyl-tripeptide + H2O → L-alanine-D-glutamate-meso-2,6-diaminoheptanedioate + 1,6-anhydrous-N-Acetylmuramate  (cytosol)
   Genes: WP_010529551.1

10. L-alanyl-gamma-D-glutamyl-meso-diaminopimelate hydrolase
   L-alanine-D-glutamate-meso-2,6-diaminoheptanedioate + H2O → Meso-2,6-Diaminoheptanedioate + L-alanine-D-glutamate  (cytosol)

11. L-alanyl-gamma-glutamate epimerase, EC 5.1.1.20
   L-alanine-D-glutamate ⇌ L-alanine-L-glutamate  (cytosol)

12. L-alanyl-gamma-L-glutamate peptidase, EC 3.4.13.18
   L-alanine-L-glutamate + H2O → L-Alanine + L-Glutamate  (cytosol)
   Genes: WP_010530898.1

13. 1,6-anhydrous-N-Acetylmuramate kinase
   1,6-anhydrous-N-Acetylmuramate + ATP + H2O → N-acetylmuramate 6-phosphate + ADP + H+  (cytosol)

14. Murein D,D-endopeptidase (murein5px4p) (periplasm)
   H2O + Two disacharide linked murein units, pentapeptide crosslinked tetrapeptide (A2pm->D-ala) (middle of chain) → Two linked disacharide pentapeptide and tetrapeptide murein units (uncrosslinked, middle of chain)  (periplasm)
   Genes: WP_010530329.1 or WP_010531315.1

Genes: WP_010529551.1, WP_010531597.1, WP_010530898.1, WP_010530329.1, WP_010531315.1

Subsystem: Murein Recycling